Organism: Mycena sanguinolenta. Proteins placed by automatic annotation (unreviewed entries).

Sub-pathway: L-alanine and anthranilate from L-kynurenine
Step 1 of 1: kynureninase (EC 3.7.1.3). Genes: BNA5 (MSAN_00992300, A0A8H6YS70)
  3-hydroxy-L-kynurenine + H2O = 3-hydroxyanthranilate + L-alanine + H(+) [RHEA:25143]
  L-kynurenine + H2O = anthranilate + L-alanine + H(+) [RHEA:16813]

Pathway: L-kynurenine degradation (amino-acid degradation) in Mycena sanguinolenta.
